A KEGG organism pathway
Organism: Limosilactobacillus panis (Prokaryotes > Bacteria > Bacilli > Limosilactobacillus)
Projected from a reference pathway through KEGG orthologs, so not all of it need apply to this organism.

## Interactions and regulation (reference wiring, genes placed by orthology)
dltD binds dltB.
dltC binds D-Alanine.

## Genes
KZE55_00165: trypsin-like peptidase domain-containing protein [K04771; EC 3.4.21.107]
dltA (KZE55_01990): D-alanine--poly(phosphoribitol) ligase subunit DltA [K03367; EC 6.1.1.13]
dltB (KZE55_01985): D-alanyl-lipoteichoic acid biosynthesis protein DltB [K03739]
dltC (KZE55_01980): D-alanine--poly(phosphoribitol) ligase subunit DltC [K14188; EC 6.1.1.13]
dltD (KZE55_01975): D-alanyl-lipoteichoic acid biosynthesis protein DltD [K03740]
mprF (KZE55_08030): bifunctional lysylphosphatidylglycerol flippase/synthetase MprF [K14205; EC 2.3.2.3]

Name of this pathway: Cationic antimicrobial peptide (CAMP) resistance - Limosilactobacillus panis
KEGG pathway lpas01503
Class: Human Diseases > Drug resistance: antimicrobial

Cationic antimicrobial peptides (CAMPs) play an important role in host defense against microbial infection and are key components of the innate immune response. These are found among all classes of life ranging from prokaryotes to humans. In addition to the natural peptides, thousands of synthetic variants have been produced. CAMPs weaken the integrity of the bacterial inner and outer membranes and subsequently kill bacterial cells. On the other hand, bacteria have developed a number of mechanisms against CAMPs. These resistance mechanisms include decreased affinity to CAMPs by substitution of anionic cell surface constituents with cationic molecules; biosynthesis and crosslinking of cell envelope components; external trapping mechanisms that bind or neutralize the CAMPs by direct secretion of proteins, or the release of CAMPs binding molecules from the host cell surface; membrane efflux pumps; and production of peptidases.
